Organism: Musa balbisiana
Source: MbalbisianaCyc enzyme list, placed on PMN pathways by enzyme name (computationally predicted pathway/genome database)

Reaction steps:
1. chorismate => prephenate (EC 5.4.99.5)
   enzyme: chorismate mutase, encoded by ITC1587_BCHR9_G26180, ITC1587_BCHR7_G19022, ITC1587_BCHR4_G11577, ITC1587_BCHR5_G11787
2. prephenate + L-glutamate <=> L-arogenate + 2-oxoglutarate (EC 2.6.1.79)
   no enzyme is linked to this step in the database
3. H+ + L-arogenate => CO2 + H2O + L-phenylalanine (EC 4.2.1.91)
   enzyme: arogenate dehydratase, encoded by ITC1587_BCHR5_G13711, ITC1587_BCHR10_G29930, ITC1587_BCHR3_G07722, ITC1587_BCHR6_G16324, ITC1587_BCHR3_G07120, ITC1587_BCHRUN_RANDOM_G38039, ITC1587_BCHR3_G07559, ITC1587_BCHR7_G18574, ITC1587_BCHR8_G22096, ITC1587_BCHR1_G00369, ITC1587_BCHR4_G10829, ITC1587_BCHR8_G22980, ITC1587_BCHR8_G24918

Genes (17): ITC1587_BCHR9_G26180, ITC1587_BCHR7_G19022, ITC1587_BCHR4_G11577, ITC1587_BCHR5_G11787, ITC1587_BCHR5_G13711, ITC1587_BCHR10_G29930, ITC1587_BCHR3_G07722, ITC1587_BCHR6_G16324, ITC1587_BCHR3_G07120, ITC1587_BCHRUN_RANDOM_G38039, ITC1587_BCHR3_G07559, ITC1587_BCHR7_G18574, ITC1587_BCHR8_G22096, ITC1587_BCHR1_G00369, ITC1587_BCHR4_G10829, ITC1587_BCHR8_G22980, ITC1587_BCHR8_G24918

The pathway described above is: L-phenylalanine biosynthesis II

Identifier: PWY-3462
Pathway class: L-phenylalanine Biosynthesis
Part of: superpathway of L-phenylalanine and L-tyrosine biosynthesis
Evidence in the reference record: computational

Summary (from the reference record of this pathway):
The three aromatic amino acids, tryptophan, tyrosine, and phenylalanine, derived from the common precursor chorismate, are not only constituents of proteins but also precursors of many secondary metabolites found in plants. There are two possible routes to synthesize phenylalanine from the intermediate prephenate: via arogenate by the activity of prephenate aminotransferase or via phenylpyruvate by the activity of prephenate dehydratase. The phenylpyruvate route has been confirmed in many microorganisms including E.coli and yeast. However, compiling evidence suggests that many plants employ the arogenate route. There is so far no evidence for the phenylpyruvate route in plants. Prephenate dehydratase has never been detected in any plants. Yet, the two alternative routes have been reported co-exist in many microorganisms. Arogenate is the branch-point and the immediate precursor for the synthesis of both tyrosine and phenylalanine. Arogenate dehydratase is the key enzyme channeling arogenate towards phenylalanine synthesis. Its activity is strongly feedback inhibited by phenylalanine.
